AGORA2 Klebsiella oxytoca ERR2221335: NAD metabolism
Organism: Klebsiella oxytoca ERR2221335
19 reactions and 18 genes.
Reactions are grouped by the subsystem they have in other AGORA2 strains.

reaction | equation | compartment | EC | gene rule | PMID
L-aspartate oxidase | L-aspartate + H2O + O2 -> Hydrogen peroxide + Ammonium + Oxaloacetate | cytoplasm | 1.4.3.16 | ERR2221335.contigs.RAST.CDS.3107 | -
L-aspartate oxidase | L-aspartate + Fumarate -> H+ + Iminoaspartate + Succinate | cytoplasm | 1.4.3.16 | - | -
quinolinate synthase | Dihydroxyacetone phosphate + Iminoaspartate -> 2 H2O + phosphate + quinolinate(2-) | cytoplasm | 4.1.99.- | ERR2221335.contigs.RAST.CDS.1732 | -
Nicotinate-Nucleotide Diphosphorylase (Carboxylating) | 2 H+ + 5-Phospho-alpha-D-ribose 1-diphosphate + quinolinate(2-) -> CO2 + Nicotinate D-ribonucleotide + Diphosphate | cytoplasm | 2.4.2.19 | ERR2221335.contigs.RAST.CDS.2108 | -
Nicotinate-Nucleotide Adenylyltransferase | ATP + H+ + Nicotinate D-ribonucleotide -> Deamino-NAD+ + Diphosphate | cytoplasm | 2.7.7.1, 2.7.7.18 | ERR2221335.contigs.RAST.CDS.1633 | -
NAD synthase (nh3) | ATP + Deamino-NAD+ + Ammonium -> AMP + H+ + NAD+ + Diphosphate | cytoplasm | 6.3.1.5, 6.3.5.1 | ERR2221335.contigs.RAST.CDS.1872 | -
Nicotinate-nucleotide dimethylbenzimidazole phosphoribosyltransferase | 5,6-Dimethylbenzimidazole + Nicotinate D-ribonucleotide -> N1-(5-Phospho-alpha-D-ribosyl)-5,6-dimethylbenzimidazole + H+ + Nicotinate | cytoplasm | 2.4.2.21 | ERR2221335.contigs.RAST.CDS.3675 | -
NAPRTase | H+ + Nicotinate + 5-Phospho-alpha-D-ribose 1-diphosphate -> Nicotinate D-ribonucleotide + Diphosphate | cytoplasm | 2.4.2.11 | ERR2221335.contigs.RAST.CDS.232 | -
Nicotinate D-Ribonucleotide Phosphohydrolase | H2O + Nicotinate D-ribonucleotide -> Nicotinate D-ribonucleoside + phosphate | cytoplasm | 3.1.3.-, 3.1.3.5 | ERR2221335.contigs.RAST.CDS.4423 | -
nucleotide phosphatase | H+ + Nicotinate + alpha-D-Ribose 1-phosphate <-> Nicotinate D-ribonucleoside + phosphate | cytoplasm | 2.4.2.1 | ERR2221335.contigs.RAST.CDS.1824 or ERR2221335.contigs.RAST.CDS.1455 | -
L-aspartate oxidase | L-aspartate + O2 -> Hydrogen peroxide + H+ + Iminoaspartate | cytoplasm | 1.4.3.16 | ERR2221335.contigs.RAST.CDS.3107 | -
NAD Kinase | ATP + NAD+ -> ADP + H+ + NADP+ | cytoplasm | 2.7.1.23 | ERR2221335.contigs.RAST.CDS.671 | -
NAD kinase (dTTP) | dTTP + NAD+ -> dTDP + H+ + NADP+ | cytoplasm | 2.7.1.23 | ERR2221335.contigs.RAST.CDS.671 | -
NAD(P) transhydrogenase (B-specific) | NAD+ + NADPH <-> NADH + NADP+ | cytoplasm | 1.6.1.1 | ERR2221335.contigs.RAST.CDS.993 or ERR2221335.contigs.RAST.CDS.5324 or ERR2221335.contigs.RAST.CDS.5323 | -
nicotinamide-nucleotide adenylyltransferase | ATP + H+ + NMN -> NAD+ + Diphosphate | cytoplasm | 2.7.7.1, 2.7.7.18 | ERR2221335.contigs.RAST.CDS.1450 | -
NMN phosphatase | ADP + H+ + NMN -> ATP + N-Ribosylnicotinamide | cytoplasm | 3.1.3.2 | ERR2221335.contigs.RAST.CDS.1450 | -
Purine-Nucleoside Phosphorylase | phosphate + N-Ribosylnicotinamide <-> H+ + Nicotinamide + alpha-D-Ribose 1-phosphate | cytoplasm | 2.4.2.-, 2.4.2.1 | ERR2221335.contigs.RAST.CDS.1824 or ERR2221335.contigs.RAST.CDS.1455 or ERR2221335.contigs.RAST.CDS.799 | -
Nicotinamide Ribotide (NMN) Synthetase | H+ + Nicotinamide + 5-Phospho-alpha-D-ribose 1-diphosphate -> NMN + Diphosphate | cytoplasm | 2.4.2.12 | ERR2221335.contigs.RAST.CDS.275 | -
nicotinamidase | H2O + Nicotinamide -> Nicotinate + Ammonium | cytoplasm | 3.5.1.19 | ERR2221335.contigs.RAST.CDS.1844 | -

Genes: ERR2221335.contigs.RAST.CDS.3107, ERR2221335.contigs.RAST.CDS.671, ERR2221335.contigs.RAST.CDS.1872, ERR2221335.contigs.RAST.CDS.232, ERR2221335.contigs.RAST.CDS.1450, ERR2221335.contigs.RAST.CDS.275, ERR2221335.contigs.RAST.CDS.1844, ERR2221335.contigs.RAST.CDS.1633, ERR2221335.contigs.RAST.CDS.3675, ERR2221335.contigs.RAST.CDS.2108, ERR2221335.contigs.RAST.CDS.1824, ERR2221335.contigs.RAST.CDS.1455, ERR2221335.contigs.RAST.CDS.4423, ERR2221335.contigs.RAST.CDS.799, ERR2221335.contigs.RAST.CDS.1732, ERR2221335.contigs.RAST.CDS.993, ERR2221335.contigs.RAST.CDS.5324, ERR2221335.contigs.RAST.CDS.5323